MapMan bin: Protein homeostasis > proteolysis > metallopeptidase activities > FtsH endopeptidase activities > FtsH mitochondrial protease complexes
Species: Carpinus fangiana
Database: MapMan bin assignment (PLAZA 5.0)
Identifier: 19.4.5.8.1
Parent bin: Protein homeostasis > proteolysis > metallopeptidase activities > FtsH endopeptidase activities
Child terms with annotated genes: Protein homeostasis > proteolysis > metallopeptidase activities > FtsH endopeptidase activities > FtsH mitochondrial protease complexes > component FtsH4/11 (2); Protein homeostasis > proteolysis > metallopeptidase activities > FtsH endopeptidase activities > FtsH mitochondrial protease complexes > FtsH3/10 matrix-AAA protease heterodimers (1)

Protein homeostasis > proteolysis > metallopeptidase activities > FtsH endopeptidase activities > FtsH mitochondrial protease complexes > component FtsH4/11 (2):
Cfa016370 Cfa017965

Protein homeostasis > proteolysis > metallopeptidase activities > FtsH endopeptidase activities > FtsH mitochondrial protease complexes > FtsH3/10 matrix-AAA protease heterodimers (1):
- Cfa007271
